Glutamate metabolism (aminosugars metabolism) in Saccharomyces cerevisiae S288C
Subsystem of iIN800 (YeastsModels), a genome-scale metabolic model of Saccharomyces cerevisiae S288C. It holds 21 reactions and 16 genes.

1. Phosphoacetylglucosamine mutase (PCM1_1), EC 5.4.2.3
   N-acetyl-D-glucosamine 1-phosphate_C8H16NO9P <=> N-acetyl-D-glucosamine 6-phosphate_C8H16NO9P  (cytosol)
   Genes: PCM1

2. Glucosamine 6-phosphate N-acetyltransferase (GNA1), EC 2.3.1.4
   acetyl-CoA_C23H38N7O17P3S + D-glucosamine 6-phosphate_C6H14NO8P <=> coenzyme A_C21H36N7O16P3S + N-acetyl-D-glucosamine 6-phosphate_C8H16NO9P  (cytosol)
   Genes: GNA1

3. Delta-1-pyrroline-5-carboxylate dehydrogenase, mitochondrial (PUT2), EC 1.5.1.12
   L-glutamate 5-semialdehyde_C5H9NO3 + NADP(+)_C21H28N7O17P3 => glutamate_C5H9NO4 + NADPH_C21H30N7O17P3  (mitochondrion)
   Genes: PUT2

4. UDP-N-acetylglucosamine pyrophosphorylase (QRI1), EC 2.7.7.23
   N-acetyl-D-glucosamine 1-phosphate_C8H16NO9P + UTP_C9H15N2O15P3 <=> diphosphate_H4O7P2 + UDP-N-acetyl-D-galactosamine_C17H27N3O17P2  (cytosol)
   Genes: QRI1

5. Chitin synthase 1 (CHS1), EC 2.4.1.16
   UDP-N-acetyl-D-galactosamine_C17H27N3O17P2 => chitin_(C8H13NO5)n + UDP_C9H14N2O12P2  (cytosol)
   Genes: CHS1

6. Chitin synthase 2 (CHS2), EC 2.4.1.16
   UDP-N-acetyl-D-galactosamine_C17H27N3O17P2 => chitin_(C8H13NO5)n + UDP_C9H14N2O12P2  (cytosol)
   Genes: CHS2

7. Chitin synthase 3 (CHS3), EC 2.4.1.16
   UDP-N-acetyl-D-galactosamine_C17H27N3O17P2 => chitin_(C8H13NO5)n + UDP_C9H14N2O12P2  (cytosol)
   Genes: CHS3

8. Hypothetical enzyme (U41_)
   (S)-1-pyrroline-5-carboxylate_C5H7NO2 + NAD(+)_C21H27N7O14P2 => glutamate_C5H9NO4 + NADH_C21H29N7O14P2  (mitochondrion)

9. Glutamate decarboxylase (GAD1), EC 4.1.1.15
   L-glutamate_C5H9NO4 => gamma-aminobutyrate_C4H9NO2 + CO2_CO2  (cytosol)
   Genes: GAD1

10. 4-aminobutyrate aminotransferase (UGA1), EC 2.6.1.19
   2-oxoglutarate_C5H6O5 + gamma-aminobutyrate_C4H9NO2 => L-glutamate_C5H9NO4 + succinate semialdehyde_C4H6O3  (cytosol)
   Genes: UGA1

11. NAD-specific glutamate dehydrogenase (GDH2), EC 1.4.1.2
   L-glutamate_C5H9NO4 + NAD(+)_C21H27N7O14P2 => 2-oxoglutarate_C5H6O5 + NADH_C21H29N7O14P2 + NH3_H3N  (cytosol)
   Genes: GDH2

12. Glutamate synthase [NADH] (GLT1), EC 1.4.1.14
   2-oxoglutarate_C5H6O5 + L-glutamine_C5H10N2O3 + NADH_C21H29N7O14P2 => 2 L-glutamate_C5H9NO4 + NAD(+)_C21H27N7O14P2  (cytosol)
   Genes: GLT1

13. Glutamine synthetase (GLN1), EC 6.3.1.2
   ATP_C10H16N5O13P3 + L-glutamate_C5H9NO4 + NH3_H3N => ADP_C10H15N5O10P2 + L-glutamine_C5H10N2O3 + phosphate_H3O4P  (cytosol)
   Genes: GLN1

14. Glucosamine--fructose-6-phosphate aminotransferase [isomerizing] (GFA1), EC 2.6.1.16
   beta-D-fructofuranose 6-phosphate_C6H13O9P + L-glutamine_C5H10N2O3 => D-glucosamine 6-phosphate_C6H14NO8P + L-glutamate_C5H9NO4  (cytosol)
   Genes: GFA1

15. Phosphoacetylglucosamine mutase (PCM1_2), EC 5.4.2.3
   D-glucosamine 6-phosphate_C6H14NO8P <=> D-glucosamine 1-phosphate_C6H14NO8P  (cytosol)
   Genes: PCM1

16. Glucosamine-6-phosphate deaminase (U44_), EC 5.3.1.10
   D-glucosamine 6-phosphate_C6H14NO8P => beta-D-fructofuranose 6-phosphate_C6H13O9P + NH3_H3N  (cytosol)

17. NADP-specific glutamate dehydrogenase 1 (GDH1), EC 1.4.1.4
   2-oxoglutarate_C5H6O5 + NADPH_C21H30N7O17P3 + NH3_H3N => L-glutamate_C5H9NO4 + NADP(+)_C21H28N7O17P3  (cytosol)
   Genes: GDH1

18. Succinate-semialdehyde dehydrogenase [NADP+] (YBR006W), EC 1.2.1.16
   NADP(+)_C21H28N7O17P3 + succinate semialdehyde_C4H6O3 => NADPH_C21H30N7O17P3 + succinate_C4H6O4  (cytosol)
   Genes: UGA2

19. NADP-specific glutamate dehydrogenase 2 (GDH3), EC 1.4.1.4
   2-oxoglutarate_C5H6O5 + NADPH_C21H30N7O17P3 + NH3_H3N => L-glutamate_C5H9NO4 + NADP(+)_C21H28N7O17P3  (cytosol)
   Genes: GDH3

20. Glutaminase A (U42_), EC 3.5.1.2
   L-glutamine_C5H10N2O3 => L-glutamate_C5H9NO4 + NH3_H3N  (cytosol)

21. Glutaminase B (U43_), EC 3.5.1.2
   L-glutamine_C5H10N2O3 => L-glutamate_C5H9NO4 + NH3_H3N  (cytosol)

Genes: CHS1, CHS2, CHS3, GAD1, GDH1, GDH2, GDH3, GFA1, GLN1, GLT1, GNA1, PCM1, PUT2, QRI1, UGA1, UGA2